# Glycosaminoglycan biosynthesis - heparan sulfate / heparin - Pyrgilauda ruficollis (rufous-necked snowfinch)
KEGG pathway pruf00534
Organism: Pyrgilauda ruficollis (rufous-necked snowfinch) (Eukaryotes > Animals > Birds > Passeriformes)
Projected from a reference pathway through KEGG orthologs, so not all of it need apply to this organism.
Class: Metabolism > Glycan biosynthesis and metabolism

Heparan sulfate (HS) and heparin (Hep) are glycosaminoglycans with repeating disaccharide units that consist of alternating residues of alpha-D-glucosamine (GlcN) and uronic acid, the latter being either beta-D-glucuronic acid (GlcA) or alpha-L-iduronic acid (IdoA). In these sugar residues, sulfation modification may be performed at various positions. Structural studies show that Hep possesses a higher degree of sulfation than HS. The biosynthesis of HS/Hep occurs with the addition of the first GlcNAc residue by EXTL3 glycosyltransferase after completion of tetrasaccharide linkage region attached to serine residue of a core protein. The chain polymeraization is then catalyzed by EXT1 and EXT2 transferases. As the chain polymerizes, HS/Hep undergoes a series of modification reactions including N-deacetylation, N-sulfation, epimerization, and subsequently O-sulfation. As final products of biosynthesis, HS is present in the form of hepran sulfate proteoglycan (HSPG) whereas Hep exists as a sugar chain without a core protein. The proteoglycan families with HS, as well as CS (chondroitin sulfate), DS (dermatan sulfate), and KS (keratan sulfate), are composed of two main types depending on the subcellular locations: cell membrane and extracellular matrix. HS/Hep has been shown to bind to a variety of molecules, such as growth factors, chemokines, morphogens, and extracellular matrix components.

## Glycosaminoglycan biosynthesis, heparan sulfate backbone (module M00059, complete in this genome)
Step 1: (Gal)2 (GlcA)1 (Xyl)1 (Ser)1 => (Gal)2 (GlcA)1 (GlcNAc)1 (Xyl)1 (Ser)1. UDP-N-acetyl-D-glucosamine + G00157 <=> UDP + G00162 (R05930, EC 2.4.1.223). Catalysed by alpha-1,4-N-acetylglucosaminyltransferase EXTL2: EXTL2 (121362194); alpha-1,4-N-acetylglucosaminyltransferase EXTL3: EXTL3 (121360869).
Step 2: (Gal)2 (GlcA)1 (GlcNAc)1 (Xyl)1 (Ser)1 => (Gal)2 (GlcA)2 (GlcNAc)1 (Xyl)1 (Ser)1. UDP-D-glucuronate + G00162 <=> UDP + G00163 (R05935, EC 2.4.1.225). Catalysed by glucuronyl/N-acetylglucosaminyl transferase EXT1: EXTL1 (121351215), EXT1 (121355356); glucuronyl/N-acetylglucosaminyl transferase EXT2: EXT2 (121349516).
Step 3: (Gal)2 (GlcA)2 (GlcNAc)1 (Xyl)1 (Ser)1 => (Gal)2 (GlcA)2 (GlcNAc)2 (Xyl)1 (Ser)1. UDP-N-acetyl-D-glucosamine + G00163 <=> UDP + G00164 (R05936, EC 2.4.1.224). Catalysed by alpha-1,4-N-acetylglucosaminyltransferase EXTL3: EXTL3.

## Glycosaminoglycan biosynthesis, linkage tetrasaccharide (module M00057, partly present)
Step 1: [Protein]-L-serine => (Xyl)1 (Ser)1. UDP-D-xylose + [Protein]-L-serine <=> UDP + G00154 (R05925, EC 2.4.2.26). Catalysed by protein xylosyltransferase: XYLT1 (121350893), XYLT2 (121363850).
Step 2: (Xyl)1 (Ser)1 => (Gal)1 (Xyl)1 (Ser)1. UDP-D-galactose + G00154 <=> UDP + G00155 (R05926, EC 2.4.1.133). Catalysed by xylosylprotein 4-beta-galactosyltransferase: B4GALT7 (121361478).
Step 3: (Gal)1 (Xyl)1 (Ser)1 => (Gal)2 (Xyl)1 (Ser)1. UDP-D-galactose + G00155 <=> UDP + G00156 (R05927, EC 2.4.1.134). Catalysed by galactosylxylosylprotein 3-beta-galactosyltransferase: B3GALT6 (121358335), 121358342.
Step 4: (Gal)2 (Xyl)1 (Ser)1 => (Gal)2 (GlcA)1 (Xyl)1 (Ser)1. Reaction R05928. No gene is listed for this step.

## Further reactions
  G00164 + UDP-D-glucuronate <=> G00165 + UDP (R10138, EC 2.4.1.225). Catalysed by glucuronyl/N-acetylglucosaminyl transferase EXT1: EXTL1, EXT1; glucuronyl/N-acetylglucosaminyl transferase EXT2: EXT2.
  G00165 + UDP-N-acetyl-D-glucosamine <=> G13062 + UDP (R10139, EC 2.4.1.224). Catalysed by glucuronyl/N-acetylglucosaminyl transferase EXT1: EXTL1, EXT1; glucuronyl/N-acetylglucosaminyl transferase EXT2: EXT2.

## Other genes on the map
  NDST4 (121349162): bifunctional heparan sulfate N-deacetylase/N-sulfotransferase 4 [K02579; EC 3.5.1.-, 2.8.2.8]
  121350280: heparan sulfate glucosamine 3-O-sulfotransferase 1-like [K01024; EC 2.8.2.23]
  121353942: bifunctional heparan sulfate N-deacetylase/N-sulfotransferase 3 [K02578; EC 3.5.1.-, 2.8.2.8]
  121354191: heparan sulfate glucosamine 3-O-sulfotransferase 3B1-like [K07809; EC 2.8.2.30]
  GLCE (121354536): D-glucuronyl C5-epimerase [K01793; EC 5.1.3.17]
  NDST2 (121358204): bifunctional heparan sulfate N-deacetylase/N-sulfotransferase 2 [K02577; EC 3.5.1.-, 2.8.2.8]
  HS3ST5 (121359255): heparan sulfate glucosamine 3-O-sulfotransferase 5 [K08104; EC 2.8.2.23]
  HS6ST3 (121359389): heparan-sulfate 6-O-sulfotransferase 3 [K08103; EC 2.8.2.-]
  NDST1 (121361325): bifunctional heparan sulfate N-deacetylase/N-sulfotransferase 1 [K02576; EC 3.5.1.-, 2.8.2.8]
  HS2ST1 (121361996): heparan sulfate 2-O-sulfotransferase 1 [K02513; EC 2.8.2.-]
  HS6ST2 (121363197): heparan-sulfate 6-O-sulfotransferase 2 [K08102; EC 2.8.2.-]
  HS6ST1 (121364017): heparan-sulfate 6-O-sulfotransferase 1 [K02514; EC 2.8.2.-]
  HS3ST2 (121365834): heparan sulfate glucosamine 3-O-sulfotransferase 2 [K07808; EC 2.8.2.29]
  HS3ST1 (121365920): heparan sulfate glucosamine 3-O-sulfotransferase 1 [K01024; EC 2.8.2.23]

## Compounds on the reference map, across all species
Acetate; 3'-Phosphoadenylyl sulfate; Adenosine 3',5'-bisphosphate; [Protein]-L-serine; (Xyl)1 (Ser)1; (Gal)1 (Xyl)1 (Ser)1; (Gal)2 (Xyl)1 (Ser)1; (Gal)2 (GlcA)1 (Xyl)1 (Ser)1; (Gal)2 (GlcA)1 (GlcNAc)1 (Xyl)1 (Ser)1; (Gal)2 (GlcA)2 (GlcNAc)1 (Xyl)1 (Ser)1; (Gal)2 (GlcA)2 (GlcNAc)2 (Xyl)1 (Ser)1

## Modules complete in this genome
  Glycosaminoglycan biosynthesis, heparan sulfate backbone (M00059)

## Related pathways
  Glycosaminoglycan degradation
